Siroheme biosynthesis in Roseateles toxinivorans

Class: Porphyrin-containing compound metabolism. Proteins placed by automatic annotation (unreviewed entries).

Other members. Genes: DES47_1021069 (A0A4R6QRC8), DES47_101144 (A0A4R6QRI7)
